A KEGG organism pathway
Organism: Paracoccus tegillarcae (Prokaryotes > Bacteria > Alphaproteobacteria > Paracoccus)
Genes are placed on KEGG's reference pathway by orthology. The organism may not use every step.

Reactions
* Daidzin => Daidzein. Daidzin + H2O <=> Daidzein + beta-D-Glucose (R13051, EC 3.2.1.21). Catalysed by beta-glucosidase: CUV01_17655.
* Genistin => Genistein. Genistin + H2O <=> Genistein + beta-D-Glucose (R13052, EC 3.2.1.21). Catalysed by beta-glucosidase: CUV01_17655.
* Isoquercitrin => Quercetin. Isoquercitrin + H2O <=> Quercetin + beta-D-Glucose (R13065, EC 3.2.1.21). Catalysed by beta-glucosidase: CUV01_17655.
* Naringenin 7-O-beta-D-glucoside => Naringenin. Naringenin 7-O-beta-D-glucoside + H2O <=> Naringenin + beta-D-Glucose (R13081, EC 3.2.1.21). Catalysed by beta-glucosidase: CUV01_17655.

The pathway described above: Degradation of flavonoids - Paracoccus tegillarcae
KEGG pathway paro00946
Class: Metabolism > Biosynthesis of other secondary metabolites

Flavonoids are polyphenolic compounds with the C6-C3-C6 skeleton structure. Natural flavonoids, including their O-glycoside and C-glycoside forms, are synthesized as plant secondary metabolites and thus ubiquitously found in foods of plant origin. Because of the potential health benefits of dietary flavonoids, there has been much interest in characterizing the involvement of gut microbiome and identifying key metabolites and their interactions. For example, equol metabolized from soy products is known to have estrogenic activity.
